Coenzyme F420 biosynthesis in Streptomyces fodineus

Class: Cofactor biosynthesis. Proteins placed by automatic annotation (unreviewed entries).

Member: 2-phospho-L-lactate transferase (EC 2.7.8.28). Genes: fbiA (BFF78_25300, A0A1D7YF09)
  enolpyruvoyl-2-diphospho-5'-guanosine + 7,8-didemethyl-8-hydroxy-5-deazariboflavin = dehydro coenzyme F420-0 + GMP + H(+) [RHEA:27510]
Member: phosphoenolpyruvate guanylyltransferase (EC 2.7.7.105). Genes: fbiD (BFF78_13250, A0A1D7Y8J8)
  phosphoenolpyruvate + GTP + H(+) = enolpyruvoyl-2-diphospho-5'-guanosine + diphosphate [RHEA:30519]
Member: coenzyme F420-0:L-glutamate ligase (EC 6.3.2.31); coenzyme F420-1:gamma-L-glutamate ligase (EC 6.3.2.34); dehydro coenzyme F420 reductase (EC 1.3.8.17). Genes: fbiB (BFF78_25295, A0A1D7YE80)
  oxidized coenzyme F420-0 + GTP + L-glutamate = oxidized coenzyme F420-1 + GDP + phosphate + H(+) [RHEA:30555]
  oxidized coenzyme F420-1 + GTP + L-glutamate = oxidized coenzyme F420-2 + GDP + phosphate + H(+) [RHEA:30523]
  oxidized coenzyme F420-0 + FMN + H(+) = dehydro coenzyme F420-0 + FMNH2 [RHEA:60360]
